Cofactor and Prosthetic Group Biosynthesis in Oleiphilus messinensis ME102
Subsystem of EMBL GEMs Oleiphilus messinensis ME102, a genome-scale metabolic model of Oleiphilus messinensis ME102. It holds 144 reactions and 135 genes.
The model file names no subsystems; reactions are grouped by the subsystem or pathway that their identifiers have in BiGG, VMH, KEGG or MetaCyc, so a group may be only a fragment of its pathway.

- 4-amino-4-deoxychorismate -> 4-Aminobenzoate + H+ + Pyruvate in the cytosol. 4-aminobenzoate synthase (EC 4.1.3.38), encoded by WP_087461300.1 or WP_087461301.1.
- Glyceraldehyde 3-phosphate + H+ + Pyruvate -> CO2 + 1-deoxy-D-xylulose 5-phosphate in the cytosol. 1-deoxy-D-xylulose 5-phosphate synthase (EC 2.2.1.7), encoded by WP_087463426.1.
- 1-deoxy-D-xylulose 5-phosphate + H+ + NADPH -> 2-C-methyl-D-erythritol 4-phosphate + NADP+ in the cytosol. 1-deoxy-D-xylulose reductoisomerase (EC 1.1.1.267), encoded by WP_087461083.1.
- 2-C-methyl-D-erythritol 4-phosphate + CTP + H+ -> 4-(cytidine 5'-diphospho)-2-C-methyl-D-erythritol + Diphosphate in the cytosol. 2-C-methyl-D-erythritol 4-phosphate cytidylyltransferase (EC 2.7.7.60), encoded by WP_087462535.1.
- 4-(cytidine 5'-diphospho)-2-C-methyl-D-erythritol + ATP -> 2-phospho-4-(cytidine 5'-diphospho)-2-C-methyl-D-erythritol + ADP + H+ in the cytosol. 4-(cytidine 5'-diphospho)-2-C-methyl-D-erythritol kinase (EC 2.7.1.148), encoded by WP_087460390.1.
- 2-phospho-4-(cytidine 5'-diphospho)-2-C-methyl-D-erythritol -> 2-C-methyl-D-erythritol 2,4-cyclodiphosphate + CMP in the cytosol. 2-C-methyl-D-erythritol 2,4-cyclodiphosphate synthase (EC 4.6.1.12), encoded by WP_087462534.1.
- 2-C-methyl-D-erythritol 2,4-cyclodiphosphate + NADH -> 1-hydroxy-2-methyl-2-(E)-butenyl 4-diphosphate + H2O + NAD+ in the cytosol. 2C-methyl-D-erythritol 2,4 cyclodiphosphate dehydratase, encoded by WP_087461519.1 or WP_087463258.1.
- H+ + 1-hydroxy-2-methyl-2-(E)-butenyl 4-diphosphate + NADH -> Dimethylallyl diphosphate + H2O + NAD+ in the cytosol. 1-hydroxy-2-methyl-2-(E)-butenyl 4-diphosphate reductase (dmpp) (EC 1.17.1.2), encoded by WP_087462397.1.
- Dimethylallyl diphosphate + Isopentenyl diphosphate -> Geranyl diphosphate + Diphosphate in the cytosol. Dimethylallyltranstransferase (EC 2.5.1.1), encoded by WP_087464635.1.
- Geranyl diphosphate + Isopentenyl diphosphate -> Farnesyl diphosphate + Diphosphate in the cytosol. Geranyltranstransferase (EC 2.5.1.10), encoded by WP_087464635.1.
- Farnesyl diphosphate + H2O + Protoheme -> Heme O + Diphosphate in the cytosol. Heme O synthase (EC 2.5.1.-), encoded by WP_087462194.1.
- Farnesyl diphosphate + 5 Isopentenyl diphosphate -> All-trans-Octaprenyl diphosphate + 5 Diphosphate in the cytosol. Octaprenyl pyrophosphate synthase (EC 2.5.1.90), encoded by WP_087460067.1.
- 1,4-Dihydroxy-2-naphthoate + All-trans-Octaprenyl diphosphate -> 2-Demethylmenaquinone 8 + CO2 + H+ + Diphosphate in the cytosol. 1,4-dihydroxy-2-naphthoate octaprenyltransferase, encoded by WP_087461103.1.
- 2-Demethylmenaquinone 8 + S-Adenosyl-L-methionine -> S-Adenosyl-L-homocysteine + H+ + Menaquinone 8 in the cytosol. S-adenosylmethione:2-demethylmenaquinone methyltransferase, encoded by WP_087460228.1 or WP_087461280.1.
- 1,4-Dihydroxy-2-naphthoate + H+ + All-trans-Octaprenyl diphosphate -> 2-Demethylmenaquinol 8 + CO2 + Diphosphate in the cytosol. 1,4-dihydroxy-2-naphthoate octaprenyltransferase (EC 2.5.1.74), encoded by WP_087461103.1.
- 2-Demethylmenaquinol 8 + S-Adenosyl-L-methionine -> S-Adenosyl-L-homocysteine + H+ + Menaquinol 8 in the cytosol. S-adenosylmethione:2-demthylmenaquinole methyltransferase (menaquinone 8) (EC 2.1.1.163), encoded by WP_087460228.1 or WP_087462641.1.
- 4-Hydroxybenzoate + All-trans-Octaprenyl diphosphate -> 3-Octaprenyl-4-hydroxybenzoate + Diphosphate in the cytosol. Hydroxybenzoate octaprenyltransferase (EC 2.5.1.39), encoded by WP_087463501.1.
- 3-Octaprenyl-4-hydroxybenzoate + H+ -> 2-Octaprenylphenol + CO2 in the cytosol. Octaprenyl-hydroxybenzoate decarboxylase (EC 4.1.1.98), encoded by WP_087459668.1.
- 2-Octaprenylphenol + 0.5 O2 -> 2-Octaprenyl-6-hydroxyphenol in the cytosol. 2-Octaprenylphenol hydroxylase, encoded by WP_087460226.1.
- Farnesyl diphosphate + 8 Isopentenyl diphosphate -> 8 Diphosphate + Undecaprenyl diphosphate in the cytosol. Undecaprenyl diphosphate synthase (EC 2.5.1, 2.5.1.31, 2.5.1.), encoded by WP_087461081.1.
- H+ + 1-hydroxy-2-methyl-2-(E)-butenyl 4-diphosphate + NADH -> H2O + Isopentenyl diphosphate + NAD+ in the cytosol. 1-hydroxy-2-methyl-2-(E)-butenyl 4-diphosphate reductase (ipdp) (EC 1.17.1.2), encoded by WP_087460077.1 or WP_087462397.1.
- 1-deoxy-D-xylulose 5-phosphate + NAD+ + O-Phospho-4-hydroxy-L-threonine -> CO2 + H+ + 2 H2O + NADH + Pyridoxine 5'-phosphate + Phosphate in the cytosol. Pyridoxine 5'-phosphate synthase, encoded by WP_087460450.1 and WP_087464621.1.
- O2 + Pyridoxine 5'-phosphate -> Hydrogen peroxide + Pyridoxal 5'-phosphate in the cytosol. Pyridoxine 5'-phosphate oxidase (EC 1.4.3.5), encoded by WP_087460953.1 or WP_087462995.1.
- D-Alanine + Pyridoxal 5'-phosphate -> Pyridoxamine 5'-phosphate + Pyruvate in the cytosol. D-alanine transaminase, encoded by WP_087460054.1.
- H2O + O2 + Pyridoxamine 5'-phosphate -> Hydrogen peroxide + Ammonium + Pyridoxal 5'-phosphate in the cytosol. Pyridoxamine 5'-phosphate oxidase (EC 1.4.3.5), encoded by WP_087460953.1 or WP_087462995.1.
- L-Alanine + Pyridoxal 5'-phosphate -> Pyridoxamine 5'-phosphate + Pyruvate in the cytosol. Alanine transaminase, encoded by WP_087460054.1.
- ATP + L-Cysteine + 1-deoxy-D-xylulose 5-phosphate + L-Tyrosine -> 4-Methyl-5-(2-phosphoethyl)-thiazole + L-Alanine + AMP + CO2 + H+ + H2O + Diphosphate + 4-Hydroxy-benzyl alcohol in the cytosol. Thiazole phosphate synthesis, encoded by WP_087460061.1 or WP_087460085.1.
- 2-Methyl-4-amino-5-hydroxymethylpyrimidine diphosphate + 4-Methyl-5-(2-phosphoethyl)-thiazole + H+ -> Diphosphate + Thiamin monophosphate in the cytosol. Thiamine-phosphate diphosphorylase (EC 2.5.1.3), encoded by WP_087463474.1.
- ATP + Thiamin monophosphate -> ADP + Thiamine diphosphate in the cytosol. Thiamine-phosphate kinase (EC 2.7.4.16), encoded by WP_087460061.1 or WP_087463535.1.
- 2-Oxoglutarate + H+ + Thiamine diphosphate -> CO2 + Succinate semialdehyde-thiamin diphosphate anion in the cytosol. 2-oxoglutarate decarboxylase (EC 4.1.1.71), encoded by WP_087461105.1.
- Isochorismate + Succinate semialdehyde-thiamin diphosphate anion -> 2-Succinyl-6-hydroxy-2,4-cyclohexadiene-1-carboxylate + Pyruvate + Thiamine diphosphate in the cytosol. 2-succinyl-6-hydroxy-2,4-cyclohexadiene 1-carboxylate synthase, encoded by WP_087461105.1.
- 2-Succinyl-6-hydroxy-2,4-cyclohexadiene-1-carboxylate -> H2O + O-Succinylbenzoate in the cytosol. O-succinylbenzoate-CoA synthase (EC 4.2.1.113), encoded by WP_087461111.1.
- ATP + CoA + O-Succinylbenzoate -> AMP + Diphosphate + O-Succinylbenzoyl-CoA in the cytosol. O-succinylbenzoate-CoA ligase (EC 6.2.1.26), encoded by WP_087459818.1 or WP_087461115.1.
- H+ + O-Succinylbenzoyl-CoA -> 1,4-dihydroxy-2-napthoyl-CoA + H2O in the cytosol. 1,4-dihydroxy-2-napthoyl-CoA synthase, encoded by WP_087461110.1.
- 1,4-dihydroxy-2-napthoyl-CoA + H2O -> CoA + 1,4-Dihydroxy-2-naphthoate + H+ in the cytosol. 1,4-dihydroxy-2-napthoyl-CoA thioesterase, encoded by WP_087461577.1.
- O-Succinylbenzoyl-CoA -> CoA + 1,4-Dihydroxy-2-naphthoate in the cytosol. Naphthoate synthase (EC 4.1.3.36), encoded by WP_087461110.1 or WP_087463640.1.
- H2O + Thiamine diphosphate -> H+ + Phosphate + Thiamin monophosphate in the cytosol. Thiamin pyrophosphatase (EC 3.6.1.15), encoded by WP_087461156.1.
- ATP + Dehydroglycine + 1-deoxy-D-xylulose 5-phosphate + H+ + IscS with bound sulfur + NADPH -> 4-Methyl-5-(2-phosphoethyl)-thiazole + AMP + CO2 + 2 H2O + IscS sulfur acceptor protein + NADP+ + Diphosphate in the cytosol. Thiazole phosphate synthesis, no gene assigned.
- L-Cysteine + IscS sulfur acceptor protein -> L-Alanine + IscS with bound sulfur in the cytosol. ISC Cysteine desulfuration, encoded by WP_087461514.1.
- IscS with bound sulfur + MoaD Protein with bound AMP + NADH -> AMP + IscS sulfur acceptor protein + MoaD Protein with thiocarboxylate + NAD+ in the cytosol. MoaD sulfuration (nadh, assumed), encoded by WP_087461514.1 and WP_087464291.1.
- Cyclic pyranopterin monophosphate + Cu2+ + 2 MoaD Protein with thiocarboxylate -> 5 H+ + 2 MoaD Protein with carboxylate + Molybdopterin in the cytosol. Molybdopterin synthase, encoded by WP_087464290.1 and WP_087464291.1.
- ATP + H+ + MoaD Protein with carboxylate -> MoaD Protein with bound AMP + Diphosphate in the cytosol. Molybdopterin synthase sulfurylase, encoded by WP_087460394.1 or WP_087461222.1.
- ATP + H+ + Molybdopterin -> Adenylated molybdopterin + Diphosphate in the cytosol. Molybdopterin adenylyltransferase (EC 2.7.7.75), encoded by WP_087459666.1.
- Molybdenum cofactor + Adenylated molybdopterin -> AMP + Bis-molybdenum cofactor + Cu2+ in the cytosol. Bis-molybdenum cofactor synthase, encoded by WP_087459665.1.
- Bis-molybdenum cofactor + GTP + H+ -> Bis-molybdopterin mono-guanine dinucleotide + Diphosphate in the cytosol. Bis-molybdopterin guanine dinucleotide synthase (single GDP), encoded by WP_087459421.1.
- Bis-molybdopterin mono-guanine dinucleotide + GTP + H+ -> Bis-molybdopterin guanine dinucleotide + Diphosphate in the cytosol. Bis-molybdopterin guanine dinucleotide synthase, encoded by WP_087459421.1.
- 2 H+ + Molybdate + Adenylated molybdopterin -> AMP + Cu2+ + H2O + Molybdenum cofactor in the cytosol. Molybdenum cofactor synthase, encoded by WP_087459665.1.
- 5-amino-1-(5-phospho-D-ribosyl)imidazole + H2O + NAD+ -> 4-Amino-2-methyl-5-phosphomethylpyrimidine + 2 Formate + 3 H+ + NADH in the cytosol. 4-amino-2-methyl-5-phosphomethylpyrimidine synthetase, encoded by WP_087460016.1.
- 4-Amino-2-methyl-5-phosphomethylpyrimidine + ATP -> 2-Methyl-4-amino-5-hydroxymethylpyrimidine diphosphate + ADP in the cytosol. Phosphomethylpyrimidine kinase (EC 2.7.4.7), encoded by WP_087463473.1 or WP_087463474.1.
- 2-Methyl-4-amino-5-hydroxymethylpyrimidine diphosphate + H2O -> 4-Amino-2-methyl-5-phosphomethylpyrimidine + H+ + Phosphate in the cytosol. 2-Methyl-4-amino-5-hydroxymethylpyrimidine diphosphatase, encoded by WP_087461156.1.
- L-Aspartate + H+ -> Beta-Alanine + CO2 in the cytosol. Aspartate 1-decarboxylase (EC 4.1.1.15), encoded by WP_087463483.1.
- Beta-Alanine + ATP + (R)-Pantoate -> AMP + H+ + (R)-Pantothenate + Diphosphate in the cytosol. Pantothenate synthase (EC 6.3.2.1), encoded by WP_087463361.1.
- ATP + (R)-Pantothenate -> D-4'-Phosphopantothenate + ADP + H+ in the cytosol. Pantothenate kinase (EC 2.7.1.33), no gene assigned.
- D-4'-Phosphopantothenate + CTP + L-Cysteine -> N-((R)-4-Phosphopantothenoyl)-L-cysteine + CMP + H+ + Diphosphate in the cytosol. Phosphopantothenate-cysteine ligase (EC 6.3.2.5), encoded by WP_087463326.1.
- N-((R)-4-Phosphopantothenoyl)-L-cysteine + H+ -> CO2 + Pantetheine 4'-phosphate in the cytosol. Phosphopantothenoylcysteine decarboxylase (EC 4.1.1.36), encoded by WP_087463326.1.
- ATP + H+ + Pantetheine 4'-phosphate -> Dephospho-CoA + Diphosphate in the cytosol. Pantetheine-phosphate adenylyltransferase (EC 2.7.7.3), encoded by WP_087463336.1.
- ATP + Dephospho-CoA -> ADP + CoA + H+ in the cytosol. Dephospho-CoA kinase (EC 2.7.1.24), encoded by WP_087461039.1.
- L-Aspartate + O2 -> H+ + Hydrogen peroxide + Iminoaspartate in the cytosol. L-aspartate oxidase (EC 1.4.3.16), encoded by WP_087460438.1.
- Dihydroxyacetone phosphate + Iminoaspartate -> 2 H2O + Phosphate + Quinolinate in the cytosol. Quinolinate synthase (EC 2.5.1.72), encoded by WP_087461582.1.
- 2 H+ + 5-Phospho-alpha-D-ribose 1-diphosphate + Quinolinate -> CO2 + Nicotinate D-ribonucleotide + Diphosphate in the cytosol. Nicotinate-nucleotide diphosphorylase (carboxylating) (EC 2.4.2.19), encoded by WP_087464548.1.
- L-Cysteine + Dethiobiotin -> L-Alanine + Biotin + 2 H+ in the cytosol. Biotin synthase (ala-L producing), encoded by WP_087460969.1.
- Dethiobiotin + 2 Sulfur <-> Biotin + Hydrogen sulfide in the cytosol. Biotin synthase (EC 2.8.1.6), no gene assigned.
- S-Adenosyl-L-methionine + Dethiobiotin + Sulfur -> Biotin + 5'-Deoxyadenosine + H+ + L-Methionine in the cytosol. Biotin synthase (EC 2.8.1.6), encoded by WP_087460969.1.
- 5'-Deoxyadenosine + H2O -> 5'-deoxyribose + Adenine in the cytosol. 5'-deoxyadenosine nuclosidase, no gene assigned.
- ATP + Cobinamide + H+ <-> Adenosyl cobinamide + Inorganic triphosphate in the cytosol. Cobinamide adenyltransferase (EC 2.5.1.17), encoded by WP_087461759.1.
- ATP + Cob(I)alamin + H+ <-> Adenosylcobalamin + Inorganic triphosphate in the cytosol. Cob(I)alamin adenosyltransferase (EC 2.5.1.17), encoded by WP_087461759.1.
- ATP + Cobinamide + H2O -> Adenosyl cobinamide + Phosphate + Diphosphate in the cytosol. Cobinamide adenyltransferase, encoded by WP_087461759.1.
- ATP + Cob(I)alamin + H2O -> Adenosylcobalamin + Phosphate + Diphosphate in the cytosol. Cob(I)alamin adenosyltransferase (EC 2.5.1.17), encoded by WP_087461759.1.
- Chorismate -> 4-Hydroxybenzoate + Pyruvate in the cytosol. Chorismate pyruvate lyase (EC 4.1.3.40), encoded by WP_087463500.1.
- GTP + H2O -> Cyclic pyranopterin monophosphate + Diphosphate in the cytosol. Cyclic pyranopterin monophosphate synthase (EC 4.1.99.18), no gene assigned.
- D-Ribulose 5-phosphate -> 3,4-dihydroxy-2-butanone 4-phosphate + Formate + H+ in the cytosol. 3,4-Dihydroxy-2-butanone-4-phosphate synthase (EC 4.1.99.12), encoded by WP_087459736.1 or WP_087460058.1.
- 4-(1-D-Ribitylamino)-5-aminouracil + 3,4-dihydroxy-2-butanone 4-phosphate -> 6,7-Dimethyl-8-(1-D-ribityl)lumazine + 2 H2O + Phosphate in the cytosol. Riboflavin synthase (EC 2.5.1.78), encoded by WP_087460059.1 or WP_087461959.1.
- 2 6,7-Dimethyl-8-(1-D-ribityl)lumazine -> 4-(1-D-Ribitylamino)-5-aminouracil + Riboflavin in the cytosol. Riboflavin synthase (EC 2.5.1.9), encoded by WP_087460057.1.
- H+ + NADH + Riboflavin -> NAD+ + Reduced riboflavin in the cytosol. Flavin reductase (NAD) (EC 1.5.1.41), encoded by WP_087459669.1 or WP_087463880.1.
- ATP + Riboflavin -> ADP + FMN + H+ in the cytosol. Riboflavin kinase (EC 2.7.1.26), encoded by WP_087460074.1.
- ATP + FMN + H+ -> FAD + Diphosphate in the cytosol. FMN adenylyltransferase (EC 2.7.7.2), encoded by WP_087460074.1.
- FMN + H+ + NADH -> Reduced FMN + NAD+ in the cytosol. FMN reductase (EC 1.5.1.42), encoded by WP_087459669.1 or WP_087459776.1.
- FMN + H+ + NADPH -> Reduced FMN + NADP+ in the cytosol. FMN reductase (EC 1.5.1.39), encoded by WP_087459669.1.
- ATP + Dihydropteroate + L-Glutamate -> ADP + 7,8-Dihydrofolate + H+ + Phosphate in the cytosol. Dihydrofolate synthase (EC 6.3.2.17), encoded by WP_087462218.1.
- 7,8-Dihydrofolate + H+ + NADPH <-> NADP+ + 5,6,7,8-Tetrahydrofolate in the cytosol. Dihydrofolate reductase (EC 1.5.1.3), encoded by WP_087462974.1.
- D-Erythrose 4-phosphate + H2O + NAD+ <-> 4-Phospho-D-erythronate + 2 H+ + NADH in the cytosol. Erythrose 4-phosphate dehydrogenase (EC 1.2.1.72), encoded by WP_087460857.1 or WP_087463385.1.
- 4-Phospho-D-erythronate + NAD+ <-> H+ + NADH + 2-Oxo-3-hydroxy-4-phosphobutanoate in the cytosol. Erythronate 4-phosphate (4per) dehydrogenase (EC 1.1.1.290), encoded by WP_087461335.1.
- L-Glutamate + 2-Oxo-3-hydroxy-4-phosphobutanoate <-> 2-Oxoglutarate + O-Phospho-4-hydroxy-L-threonine in the cytosol. O-Phospho-4-hydroxy-L-threonine:2-oxoglutarate aminotransferase (EC 2.6.1.52), no gene assigned.
- 2-Oxoglutarate + H+ + Isochorismate -> 2-succinyl-5-enolpyruvyl-6-hydroxy-3-cyclohexene-1-carboxylate + CO2 in the cytosol. 2-succinyl-5-enolpyruvyl-6-hydroxy-3-cyclohexene-1-carboxylate synthase (EC 2.2.1.9), encoded by WP_087461105.1.
- 2-succinyl-5-enolpyruvyl-6-hydroxy-3-cyclohexene-1-carboxylate -> 2-Succinyl-6-hydroxy-2,4-cyclohexadiene-1-carboxylate + Pyruvate in the cytosol. 2-succinyl-6-hydroxy-2,4-cyclohexadiene 1-carboxylate synthase (EC 4.2.99.20), no gene assigned.
- H2O + O-Phospho-4-hydroxy-L-threonine -> 4-Hydroxy-L-threonine + Phosphate in the cytosol. 4-Hydroxy-L-threonine synthase (EC 4.2.3.1), encoded by WP_087460428.1.
- FAD + H+ + NADH -> FADH2 + NAD+ in the cytosol. FAD reductase (EC 1.5.1.45), encoded by WP_087459669.1.
- FADH2 + 2 Fe3+ -> FAD + 2 Fe2+ + 2 H+ in the cytosol. Fe(III) reduction, encoded by WP_087459669.1.
- Fe2+ + Protoporphyrin -> 2 H+ + Protoheme in the cytosol. Ferrochelatase (EC 4.99.1.1), encoded by WP_087463538.1.
- ATP + FADH2 + 2 Fe2+ + H2O + SufBCD with bound [2Fe-2S] cluster + 2 SufSE with bound sulfur -> ADP + FAD + 7 H+ + Phosphate + SufBCD with two bound [2Fe-2S] clusters + 2 SufSE sulfur acceptor complex in the cytosol. SUF [2Fe-2S] Synthesis II, no gene assigned.
- FADH2 + 2 H+ + SufBCD with two bound [2Fe-2S] clusters -> FAD + SufBCD with bound [4Fe-4S] cluster in the cytosol. SUF [4Fe-4S] Reduction, encoded by WP_087460788.1 and WP_087460789.1 and WP_087460790.1.
- 4 H+ + SufBCD with bound [4Fe-4S] cluster -> [4Fe-4S] iron-sulfur cluster + SufBCD scaffold complex in the cytosol. SUF [4Fe-4S] Transfer, encoded by WP_087460786.1 and WP_087460788.1 and WP_087460789.1 and WP_087460790.1.
- [4Fe-4S] iron-sulfur cluster + 2 S-Adenosyl-L-methionine + H+ + NAD+ + Octanoate (protein bound) -> [2Fe-2S] iron-sulfur cluster + 2 5'-Deoxyadenosine + 2 Fe2+ + Lipoate (protein bound) + 2 L-Methionine + NADH in the cytosol. Lipoate synthase, encoded by WP_087462957.1.
- [2Fe-2S] iron-sulfur cluster + S-Adenosyl-L-methionine + Dethiobiotin -> [2Fe-1S] desulfurated iron-sulfur cluster + Biotin + 5'-Deoxyadenosine + H+ + L-Methionine in the cytosol. Biotin synthase, encoded by WP_087460969.1.
- [2Fe-1S] desulfurated iron-sulfur cluster + ATP + H2O + SufBCD scaffold complex + SufSE with bound sulfur -> ADP + 5 H+ + Phosphate + SufBCD with bound [2Fe-2S] cluster + SufSE sulfur acceptor complex in the cytosol. SUF [2Fe-2S] regeneration, encoded by WP_087460784.1 and WP_087460787.1 and WP_087460788.1 and WP_087460789.1 and WP_087460790.1.
- 4 H+ + SufBCD with bound [2Fe-2S] cluster -> [2Fe-2S] iron-sulfur cluster + SufBCD scaffold complex in the cytosol. SUF [2Fe-2S] Transfer, encoded by WP_087460786.1 and WP_087460788.1 and WP_087460789.1 and WP_087460790.1.
- L-Cysteine + SufSE sulfur acceptor complex -> L-Alanine + SufSE with bound sulfur in the cytosol. SUF Cysteine desulfuration, encoded by WP_087460784.1 and WP_087460787.1.
- Fe2+ + Sirohydrochlorin -> 3 H+ + Siroheme in the cytosol. Sirohydrochlorin ferrochelatase (EC 4.99.1.4), encoded by WP_087462209.1.
- ATP + L-Cysteine + L-Glutamate -> ADP + Gamma-L-Glutamyl-L-cysteine + H+ + Phosphate in the cytosol. Gamma-glutamylcysteine synthetase (EC 6.3.2.2), encoded by WP_087459439.1.
- ATP + Gamma-L-Glutamyl-L-cysteine + Glycine -> ADP + Reduced glutathione + H+ + Phosphate in the cytosol. Glutathione synthetase (EC 6.3.2.3), encoded by WP_087459629.1.
- Formaldehyde + Reduced glutathione <-> Hydroxymethylglutathione in the cytosol. Formaldehyde glutathione ligase (spontaneous) (EC 4.4.1.22), spontaneous (no gene).
- Hydroxymethylglutathione + NAD+ <-> S-Formylglutathione + H+ + NADH in the cytosol. Formaldehyde dehydrogenase (EC 1.1.1, 1.1.1.284), encoded by WP_087459913.1 or WP_087461785.1.
- S-Formylglutathione + H2O -> Formate + Reduced glutathione + H+ in the cytosol. S-Formylglutathione hydralase (EC 3.1.2.12), encoded by WP_087461786.1.
- Oxidized glutathione + H+ + NADPH <-> 2 Reduced glutathione + NADP+ in the cytosol. Glutathione oxidoreductase (EC 1.8.1.7), encoded by WP_087461829.1.
- Reduced glutathione + H2O -> Cys-Gly + L-Glutamate in the periplasm. Glutathione hydralase (periplasmic) (EC 3.4.19, 3.4.19.13), encoded by WP_087463338.1 or WP_087463399.1.
- GTP + H2O -> 2-Amino-4-hydroxy-6-(erythro-1,2,3-trihydroxypropyl)dihydropteridine triphosphate + Formate + H+ in the cytosol. GTP cyclohydrolase I (EC 3.5.4.16), encoded by WP_087459714.1.
- 2-Amino-4-hydroxy-6-(erythro-1,2,3-trihydroxypropyl)dihydropteridine triphosphate + H2O -> Dihydroneopterin monophosphate + H+ + Diphosphate in the cytosol. Dihydroneopterin triphosphate pyrophosphatase (EC 3.6.1.67), encoded by WP_087460029.1 or WP_087460536.1 or WP_087461323.1 or WP_087463431.1.
- Dihydroneopterin monophosphate + H2O -> Dihydroneopterin + Phosphate in the cytosol. Dihydroneopterin monophosphate dephosphorylase (EC 3.6.1.-), encoded by WP_087460029.1 or WP_087460536.1 or WP_087461323.1 or WP_087463532.1.
- GTP + 3 H2O -> 2,5-Diamino-6-(ribosylamino)-4-(3H)-pyrimidinone 5'-phosphate + Formate + 2 H+ + Diphosphate in the cytosol. GTP cyclohydrolase II (25drapp) (EC 3.5.4.25), encoded by WP_087463427.1.
- 2,5-Diamino-6-(ribosylamino)-4-(3H)-pyrimidinone 5'-phosphate + H+ + H2O -> 5-Amino-6-(5'-phosphoribosylamino)uracil + Ammonium in the cytosol. Diaminohydroxyphosphoribosylaminopryrimidine deaminase (25drapp) (EC 3.5.4.26), encoded by WP_087460056.1.
- 5-Amino-6-(5'-phosphoribosylamino)uracil + H+ + NADPH -> 5-Amino-6-(5'-phosphoribitylamino)uracil + NADP+ in the cytosol. 5-amino-6-(5-phosphoribosylamino)uracil reductase (EC 1.1.1.193), encoded by WP_087460056.1.
- 5-Amino-6-(5'-phosphoribitylamino)uracil + H2O -> 4-(1-D-Ribitylamino)-5-aminouracil + Phosphate in the cytosol. Pyrimidine phosphatase (EC 3.1.3.-), no gene assigned.
- ATP + GTP -> AMP + Guanosine 3'-diphosphate 5'-triphosphate + H+ in the cytosol. GTP diphosphokinase (EC 2.7.6.5), encoded by WP_087460454.1 or WP_087461660.1.
- Guanosine 3'-diphosphate 5'-triphosphate + H2O -> H+ + Phosphate + Guanosine 3',5'-bis(diphosphate) in the cytosol. Guanosine-5'-triphosphate,3'-diphosphate diphosphatase (EC 3.6.1.40), encoded by WP_087459430.1.
- H2O + Guanosine 3',5'-bis(diphosphate) -> GDP + Diphosphate in the cytosol. Guanosine-3',5'-bis(diphosphate) 3'-diphosphatase (EC 3.1.7.2), encoded by WP_087460553.1.
- 4-Amino-5-hydroxymethyl-2-methylpyrimidine + ATP -> 4-Amino-2-methyl-5-phosphomethylpyrimidine + ADP + H+ in the cytosol. Hydroxymethylpyrimidine kinase (ATP) (EC 2.7.1.49), encoded by WP_087463473.1 or WP_087463474.1 or WP_087463504.1.
- Chorismate <-> Isochorismate in the cytosol. Isochorismate synthase (EC 5.4.4.2), encoded by WP_087461104.1.
- H2O + Isochorismate -> 2,3-Dihydro-2,3-dihydroxybenzoate + Pyruvate in the cytosol. Isochorismatase (EC 3.3.2.1), no gene assigned.
- 2,3-Dihydro-2,3-dihydroxybenzoate + NAD+ <-> 2,3-Dihydroxybenzoate + H+ + NADH in the cytosol. 2,3-dihydro-2,3-dihydroxybenzoate dehydrogenase (EC 1.3.1.28), encoded by WP_087461726.1.
- 2,3-Dihydroxybenzoate + ATP -> (2,3-Dihydroxybenzoyl)adenylate + Diphosphate in the cytosol. 2,3-dihydroxybenzoate adenylate synthase (EC 2.7.7.58), no gene assigned.
- 3 (2,3-Dihydroxybenzoyl)adenylate + 3 L-seryl-AMP -> 6 AMP + Enterochelin + 6 H+ in the cytosol. Enterochelin synthase, encoded by WP_087461740.1.
- H+ + Octanoyl-ACP (n-C8:0ACP) -> Acyl carrier protein + Octanoate (protein bound) in the cytosol. Lipoyl(octanoyl) transferase, encoded by WP_087462958.1.
- 3-Methyl-2-oxobutanoate + H2O + 5,10-Methylenetetrahydrofolate -> 2-Dehydropantoate + 5,6,7,8-Tetrahydrofolate in the cytosol. 3-methyl-2-oxobutanoate hydroxymethyltransferase (EC 2.1.2.11), encoded by WP_087463360.1.
- 2-Dehydropantoate + H+ + NADPH -> NADP+ + (R)-Pantoate in the cytosol. 2-dehydropantoate 2-reductase (EC 1.1.1.169), encoded by WP_087459883.1 or WP_087462492.1.
- H2O + NAD+ -> AMP + 2 H+ + NMN in the cytosol. NAD diphosphatase (EC 3.6.1.9), encoded by WP_087462355.1 or WP_087463191.1.
- ATP + H+ + NMN -> NAD+ + Diphosphate in the cytosol. Nicotinamide-nucleotide adenylyltransferase (EC 2.7.7.18), encoded by WP_087462699.1.
- ATP + NAD+ -> ADP + H+ + NADP+ in the cytosol. NAD kinase (EC 2.7.1.23), encoded by WP_087463079.1.
- H2O + NAD+ -> ADPribose + H+ + Nicotinamide in the cytosol. NAD nucleosidase (EC 3.5.1.-), no gene assigned.
- ATP + Deamino-NAD+ + Ammonium -> AMP + H+ + NAD+ + Diphosphate in the cytosol. NAD synthase (nh3) (EC 6.3.1.5), encoded by WP_087461803.1.
- ATP + N Ribosylnicotinamide C11H15N2O5 -> ADP + H+ + NMN in the cytosol. Ribosylnicotinamide kinase (EC 2.7.1.22), encoded by WP_087459874.1.
- ATP + H+ + L-Serine <-> Diphosphate + L-seryl-AMP in the cytosol. (L-seryl)adenylate synthase, encoded by WP_087461686.1.
- S-Adenosyl-L-methionine + NADPH + L-Tyrosine -> P-Cresol + 5'-Deoxyadenosine + Dehydroglycine + H+ + L-Methionine + NADP+ in the cytosol. Tyrosine lyase (EC 4.1.99.19), encoded by WP_087463280.1.
- Coproporphyrinogen III + 2 H+ + O2 -> 2 CO2 + 2 H2O + Protoporphyrinogen IX in the cytosol. Coproporphyrinogen oxidase (O2 required) (EC 1.3.3.3), encoded by WP_087459382.1.
- 1.5 O2 + Protoporphyrinogen IX -> 3 H2O + Protoporphyrin in the cytosol. Protoporphyrinogen oxidase (aerobic) (EC 1.3.3.4), encoded by WP_087463472.1 or WP_087464345.1.
- 2 S-Adenosyl-L-methionine + Coproporphyrinogen III -> 2 CO2 + 2 5'-Deoxyadenosine + 2 L-Methionine + Protoporphyrinogen IX in the cytosol. Oxygen Independent coproporphyrinogen-III oxidase (EC 1.3.99.22), encoded by WP_087460176.1 or WP_087460748.1 or WP_087461320.1.
- L-Glutamate 1-semialdehyde <-> 5-Amino-4-oxopentanoate in the cytosol. Glutamate-1-semialdehyde aminotransferase (EC 5.4.3.8), encoded by WP_087463475.1.
- 2 5-Amino-4-oxopentanoate -> H+ + 2 H2O + Porphobilinogen in the cytosol. Porphobilinogen synthase (EC 4.2.1.24), encoded by WP_087463341.1.
- H2O + 4 Porphobilinogen -> Hydroxymethylbilane + 4 Ammonium in the cytosol. Hydroxymethylbilane synthase (EC 4.3.1.8), encoded by WP_087459673.1.
- Hydroxymethylbilane -> H2O + Uroporphyrinogen III in the cytosol. Uroporphyrinogen-III synthase (EC 4.2.1.75), encoded by WP_087459672.1.
- 2 S-Adenosyl-L-methionine + Uroporphyrinogen III -> 2 S-Adenosyl-L-homocysteine + Dihydrosirohydrochlorin + H+ in the cytosol. Uroporphyrinogen methyltransferase (EC 2.1.1.107), encoded by WP_087459671.1 or WP_087462209.1.
- Dihydrosirohydrochlorin + NAD+ -> H+ + NADH + Sirohydrochlorin in the cytosol. Sirohydrochlorin dehydrogenase (NAD) (EC 1.3.1.76), encoded by WP_087462209.1.
- 4 H+ + Uroporphyrinogen III -> 4 CO2 + Coproporphyrinogen III in the cytosol. Uroporphyrinogen decarboxylase (uroporphyrinogen III) (EC 4.1.1.37), encoded by WP_087460049.1.
- L-Glutamyl-tRNA(Glu) + H+ + NADPH -> L-Glutamate 1-semialdehyde + NADP+ + TRNA (Glu) in the cytosol. Glutamyl-tRNA reductase (EC 1.2.1.70), encoded by WP_087464344.1.
- ATP + L-Glutamate + TRNA (Glu) -> AMP + L-Glutamyl-tRNA(Glu) + Diphosphate in the cytosol. Glutamyl-tRNA synthetase (EC 6.1.1.24), encoded by WP_087461271.1 or WP_087463355.1.

Genes: WP_087461156.1, WP_087460428.1, WP_087461300.1, WP_087461301.1, WP_087460054.1, WP_087460228.1, WP_087462641.1, WP_087461280.1, WP_087460016.1, WP_087460056.1, WP_087463483.1, WP_087460438.1, WP_087459665.1, WP_087459421.1, WP_087460969.1, WP_087461759.1, WP_087460390.1, WP_087463500.1, WP_087459382.1, WP_087460176.1, WP_087460748.1, WP_087461320.1, WP_087459736.1, WP_087460058.1, WP_087461726.1, WP_087462974.1, WP_087462218.1, WP_087461103.1, WP_087461110.1, WP_087461577.1, WP_087464635.1, WP_087462397.1, WP_087460029.1, WP_087460536.1, WP_087461323.1, WP_087463532.1, WP_087463431.1, WP_087461039.1, WP_087459883.1, WP_087462492.1, WP_087461083.1, WP_087463426.1, WP_087460857.1, WP_087463385.1, WP_087461740.1, WP_087459669.1, WP_087459913.1, WP_087461785.1, WP_087463538.1, WP_087463880.1, WP_087460074.1, WP_087459776.1, WP_087463475.1, WP_087459439.1, WP_087464344.1, WP_087461271.1, WP_087463355.1, WP_087461829.1, WP_087463338.1, WP_087463399.1, WP_087459629.1, WP_087459714.1, WP_087463427.1, WP_087459430.1, WP_087460454.1, WP_087461660.1, WP_087463501.1, WP_087462194.1, WP_087459673.1, WP_087463473.1, WP_087463474.1, WP_087463504.1, WP_087461104.1, WP_087461514.1, WP_087460077.1, WP_087462958.1, WP_087462957.1, WP_087461519.1, WP_087463258.1, WP_087462534.1, WP_087462535.1, WP_087464291.1, WP_087463360.1, WP_087459666.1, WP_087464290.1, WP_087460394.1, WP_087461222.1, WP_087462355.1, WP_087463191.1, WP_087463079.1, WP_087461803.1, WP_087462699.1, WP_087464548.1, WP_087463640.1, WP_087460067.1, WP_087459668.1, WP_087460226.1, WP_087461105.1, WP_087463361.1, WP_087460953.1, WP_087462995.1, WP_087460450.1, WP_087464621.1, WP_087461335.1, WP_087463341.1, WP_087463326.1, WP_087460553.1, WP_087463472.1, WP_087464345.1, WP_087463336.1, WP_087461582.1, WP_087460059.1, WP_087461959.1, WP_087460057.1, WP_087459874.1, WP_087460784.1, WP_087460787.1, WP_087460788.1, WP_087460789.1, WP_087460790.1, WP_087460786.1, WP_087461686.1, WP_087461786.1, WP_087462209.1, WP_087459818.1, WP_087461115.1, WP_087461111.1, WP_087460061.1, WP_087460085.1, WP_087463535.1, WP_087463280.1, WP_087461081.1, WP_087459671.1, WP_087459672.1, WP_087460049.1